IMP biosynthesis via salvage pathway in Clostridium argentinense CDC 2741

Class: Purine metabolism. Proteins placed by automatic annotation (unreviewed entries).

Sub-pathway: IMP from hypoxanthine
Step 1 of 1: hypoxanthine phosphoribosyltransferase (EC 2.4.2.8). Genes: hpt (U732_2193, A0A0C1TYC7)
  IMP + diphosphate = hypoxanthine + 5-phospho-alpha-D-ribose 1-diphosphate [RHEA:17973]
  GMP + diphosphate = guanine + 5-phospho-alpha-D-ribose 1-diphosphate [RHEA:25424]
Step 1 of 1: hypoxanthine phosphoribosyltransferase (EC 2.4.2.8). Genes: hpt (U732_2912, A0A0C1U6U0)
  GMP + diphosphate = guanine + 5-phospho-alpha-D-ribose 1-diphosphate [RHEA:25424]
  IMP + diphosphate = hypoxanthine + 5-phospho-alpha-D-ribose 1-diphosphate [RHEA:17973]
